Photosynthesis - Chitinophaga caseinilytica KACC 19118
KEGG pathway cnca00195
Organism: Chitinophaga caseinilytica KACC 19118
Projected from a reference pathway through KEGG orthologs, so not all of it need apply to this organism.
Only part of this genome's gene assignments is listed here.
Class: Metabolism > Energy metabolism

Photosynthesis in green plants and specialized bacteria is the process of utilizing light energy to synthesize organic compounds from carbon dioxide and water. It consists of the light dependent part (light reaction) and the light independent part (dark reaction, carbon fixation). The light reaction takes place in thylakoid, a membrane-bound compartment inside chloroplasts and cyanobacteria. The light energy is used by photosystems I and II to generate proton motive force and reducing power (NADPH or NADH). The proton motive force is used by ATP synthase to generate ATP, essentially in the same way as the mitochondrial respiratory chain. The supplies of ATP and NAD(P)H are then used to fix carbon dioxide.

Genes:
atpA (WJU22_02180): F-type H+/Na+-transporting ATPase subunit alpha [K02111; EC 7.1.2.2, 7.2.2.1]
atpC (WJU22_08520): F-type H+-transporting ATPase subunit epsilon [K02114]

Modules complete in this genome:
F-type ATPase, prokaryotes and chloroplasts (M00157)
